Selenocysteinyl-tRNA(Sec) biosynthesis in Methylobacterium radiotolerans JCM 2831

Class: Aminoacyl-tRNA biosynthesis. Proteins placed by automatic annotation (unreviewed entries).

Sub-pathway: L-seryl-tRNA(Sec) from L-serine and tRNA(Sec)
Step 1 of 1: serine--tRNA ligase (EC 6.1.1.11). Genes: serS (Mrad2831_2282, B1LXS0)
  tRNA(Ser) + L-serine + ATP = L-seryl-tRNA(Ser) + AMP + diphosphate + H(+) [RHEA:12292]
  tRNA(Sec) + L-serine + ATP = L-seryl-tRNA(Sec) + AMP + diphosphate + H(+) [RHEA:42580]

Sub-pathway: selenocysteinyl-tRNA(Sec) from L-seryl-tRNA(Sec) (bacterial route)
Step 1 of 1: L-seryl-tRNA(Sec) selenium transferase (EC 2.9.1.1). Genes: selA (Mrad2831_5143, B1LW37)
  L-seryl-tRNA(Sec) + selenophosphate + H(+) = L-selenocysteinyl-tRNA(Sec) + phosphate [RHEA:22728]
